A KEGG organism pathway
Organism: Shewanella dokdonensis (Prokaryotes > Bacteria > other Gammaproteobacteria > Shewanella)
The steps and any description are KEGG's general ones. This genome's genes are matched to them by orthology.

[Genes]
  cysE (KHX94_02090): serine O-acetyltransferase [K00640; EC 2.3.1.30]

The pathway described above: Exopolysaccharide biosynthesis - Shewanella dokdonensis
KEGG pathway sdk00543
Class: Metabolism > Glycan biosynthesis and metabolism
